# Lipoic acid metabolism - Streptomyces davaonensis
KEGG pathway sdv00785
Organism: Streptomyces davaonensis (Prokaryotes > Bacteria > Actinomycetota > Streptomyces)
Genes are placed on KEGG's reference pathway by orthology. The organism may not use every step.
Class: Metabolism > Metabolism of cofactors and vitamins

## Lipoic acid biosynthesis, plants and bacteria, octanoyl-ACP => dihydrolipoyl-E2/H (module M00881, complete in this genome)
1. Octanoyl-[acp] => [Lipoyl-carrier protein E2]-N6-octanoyl-L-lysine. Octanoyl-[acp] + Lipoyl-carrier protein E2 <=> [Lipoyl-carrier protein E2]-N6-octanoyl-L-lysine + Acyl-carrier protein (R12427, EC 2.3.1.181). Catalysed by lipoyl(octanoyl) transferase: lipB (BN159_6236).
2. [Lipoyl-carrier protein E2]-N6-octanoyl-L-lysine => Enzyme N6-(dihydrolipoyl)lysine. [Lipoyl-carrier protein E2]-N6-octanoyl-L-lysine + [Fe-S] cluster scaffold protein carrying a [4Fe-4S]2+ cluster + 2 S-Adenosyl-L-methionine + 2 Reduced [2Fe-2S] ferredoxin + 8 H+ <=> Enzyme N6-(dihydrolipoyl)lysine + [Fe-S] cluster scaffold protein + 2 Hydrogen sulfide + 4 Fe2+ + 2 L-Methionine + 2 5'-Deoxyadenosine + 2 Oxidized [2Fe-2S] ferredoxin (R12423, EC 2.8.1.8). Catalysed by lipoyl synthase: lipA (BN159_6235).
3. From the substrate of step 1: Octanoyl-[acp] => [Glycine cleavage system H]-N6-octanoyl-L-lysine. Octanoyl-[acp] + Glycine cleavage system H <=> [Glycine cleavage system H]-N6-octanoyl-L-lysine + Acyl-carrier protein (R12428, EC 2.3.1.181). Catalysed by lipoyl(octanoyl) transferase: lipB.
4. [Glycine cleavage system H]-N6-octanoyl-L-lysine => Dihydrolipoylprotein. [Glycine cleavage system H]-N6-octanoyl-L-lysine + [Fe-S] cluster scaffold protein carrying a [4Fe-4S]2+ cluster + 2 S-Adenosyl-L-methionine + 2 Reduced [2Fe-2S] ferredoxin + 8 H+ <=> Dihydrolipoylprotein + [Fe-S] cluster scaffold protein + 2 Hydrogen sulfide + 4 Fe2+ + 2 L-Methionine + 2 5'-Deoxyadenosine + 2 Oxidized [2Fe-2S] ferredoxin (R12424, EC 2.8.1.8). Catalysed by lipoyl synthase: lipA.

## Modules complete in this genome
- Glycine cleavage system (M00621)
- Pyruvate oxidation, pyruvate => acetyl-CoA (M00307)
- Lipoic acid biosynthesis, plants and bacteria, octanoyl-ACP => dihydrolipoyl-E2/H (M00881)
